Gut microbiome atlas model msp_1786: Drug metabolism - cytochrome P450
Organism: unclassified Leptotrichia (metagenomic species pangenome msp_1786)
3 reactions.
The model file names no subsystems; reactions are grouped by the subsystem or pathway that their identifiers have in BiGG, VMH, KEGG or MetaCyc, so a group may be only a fragment of its pathway.

- NADH + H+ + Aldophosphamide <=> NAD + Alcophosphamide in the cytosol. alcophosphamide:NAD+ oxidoreductase (EC 1.1.1.1), no gene assigned.
- NADH + H+ + 3-Carbamoyl-2-phenylpropionaldehyde => NAD + 2-Phenyl-1,3-propanediol monocarbamate in the cytosol. 2-phenyl-1,3-propanediol monocarbamate:NAD+ oxidoreductase (EC 1.1.1.1), no gene assigned.
- NADH + H+ + 5-Phenyl-1,3-oxazinane-2,4-dione => NAD + 4-Hydroxy-5-phenyltetrahydro-1,3-oxazin-2-one in the cytosol. 4-hydroxy-5-phenyltetrahydro-1,3-oxazin-2-one:NAD+ oxidoreductase (EC 1.1.1.1), no gene assigned.